Inositol phosphate metabolism - Skermanella rosea
KEGG pathway sroe00562
Organism: Skermanella rosea (Prokaryotes > Bacteria > Alphaproteobacteria > Skermanella)
The steps and any description are KEGG's general ones. This genome's genes are matched to them by orthology.
Class: Metabolism > Carbohydrate metabolism

[Reactions]
- 1D-myo-Inositol 3-phosphate => myo-Inositol. 1D-myo-Inositol 3-phosphate + H2O <=> myo-Inositol + Orthophosphate (R01187, EC 3.1.3.25). Catalysed by myo-inositol-1(or 4)-monophosphatase: JL101_019115, JL101_021605.
- Inositol 1-phosphate => myo-Inositol. Inositol 1-phosphate + H2O <=> myo-Inositol + Orthophosphate (R01185, EC 3.1.3.25). Catalysed by myo-inositol-1(or 4)-monophosphatase: JL101_019115, JL101_021605.
- myo-Inositol <=> 2,4,6/3,5-Pentahydroxycyclohexanone. myo-Inositol + NAD+ <=> 2,4,6/3,5-Pentahydroxycyclohexanone + NADH + H+ (R01183, EC 1.1.1.18). Catalysed by myo-inositol 2-dehydrogenase / D-chiro-inositol 1-dehydrogenase: iolG (JL101_014910).
- 2,4,6/3,5-Pentahydroxycyclohexanone <=> 3D-3,5/4-Trihydroxycyclohexane-1,2-dione. 2,4,6/3,5-Pentahydroxycyclohexanone <=> 3D-3,5/4-Trihydroxycyclohexane-1,2-dione + H2O (R02782, EC 4.2.1.44). Catalysed by inosose dehydratase: iolE (JL101_014920).
- 3D-3,5/4-Trihydroxycyclohexane-1,2-dione => 5-Deoxy-D-glucuronate. 3D-3,5/4-Trihydroxycyclohexane-1,2-dione + H2O <=> 5-Deoxy-D-glucuronate (R08603, EC 3.7.1.22). Catalysed by 3D-(3,5/4)-trihydroxycyclohexane-1,2-dione acylhydrolase (decyclizing): iolD (JL101_014915).
- Glycerone phosphate => D-Glyceraldehyde 3-phosphate. D-Glyceraldehyde 3-phosphate <=> Glycerone phosphate (R01015, EC 5.3.1.1). Catalysed by triosephosphate isomerase (TIM): tpiA (JL101_012235).
- myo-Inositol 4-phosphate => myo-Inositol. myo-Inositol 4-phosphate + H2O <=> myo-Inositol + Orthophosphate (R01186, EC 3.1.3.25). Catalysed by myo-inositol-1(or 4)-monophosphatase: JL101_019115, JL101_021605.
- D-Glucose 6-phosphate <=> 1D-myo-Inositol 3-phosphate (R07324, EC 5.5.1.4). Catalysed by myo-inositol-1-phosphate synthase: JL101_004445, JL101_016260.
- 1D-chiro-Inositol <=> 1-Keto-D-chiro-inositol. 1D-chiro-Inositol + NAD+ <=> 1-Keto-D-chiro-inositol + NADH + H+ (R09951, EC 1.1.1.369). Catalysed by myo-inositol 2-dehydrogenase / D-chiro-inositol 1-dehydrogenase: iolG.
